L-cysteine biosynthesis in Sciurus vulgaris

Class: Amino-acid biosynthesis. Proteins placed by automatic annotation (unreviewed entries).

Sub-pathway: L-cysteine from L-homocysteine and L-serine
Step 1 of 2: cystathionine beta-synthase (EC 4.2.1.22). Genes: CBS (A0A8D2DYY9)
  L-homocysteine + L-serine = L,L-cystathionine + H2O [RHEA:10112]
Step 2 of 2: cystathionine gamma-lyase (EC 4.4.1.1); homocysteine desulfhydrase (EC 4.4.1.2). Genes: CTH (A0A8D2JND2)
  L,L-cystathionine + H2O = 2-oxobutanoate + L-cysteine + NH4(+) [RHEA:14005]
  L-homocysteine + H2O = 2-oxobutanoate + hydrogen sulfide + NH4(+) + H(+) [RHEA:14501]
  L-cysteine + H2O = hydrogen sulfide + pyruvate + NH4(+) + H(+) [RHEA:24931]
  L-homoserine = 2-oxobutanoate + NH4(+) [RHEA:24923]
  L-selenocystathionine + H2O = L-selenocysteine + 2-oxobutanoate + NH4(+) [RHEA:31151]
Step 2 of 2: cystathionine gamma-lyase (EC 4.4.1.1); homocysteine desulfhydrase (EC 4.4.1.2). Genes: CTH (A0A8D2D9W2)
  L,L-cystathionine + H2O = 2-oxobutanoate + L-cysteine + NH4(+) [RHEA:14005]
  L-cysteine + H2O = hydrogen sulfide + pyruvate + NH4(+) + H(+) [RHEA:24931]
  L-homoserine = 2-oxobutanoate + NH4(+) [RHEA:24923]
  L-homocysteine + H2O = 2-oxobutanoate + hydrogen sulfide + NH4(+) + H(+) [RHEA:14501]
  L-selenocystathionine + H2O = L-selenocysteine + 2-oxobutanoate + NH4(+) [RHEA:31151]
